Malonyl-CoA biosynthesis in Helicobacter felis ATCC 49179

Class: Lipid metabolism. Proteins placed by automatic annotation (unreviewed entries).

Sub-pathway: malonyl-CoA from acetyl-CoA
Step 1 of 1: biotin carboxylase (EC 6.3.4.14). Genes: accC (Hfelis_06720, E7AAT5)
  N(6)-biotinyl-L-lysyl-[protein] + hydrogencarbonate + ATP = N(6)-carboxybiotinyl-L-lysyl-[protein] + ADP + phosphate + H(+) [RHEA:13501]
Step 1 of 1: acetyl-CoA carboxytransferase (EC 2.1.3.15). Genes: accD (Hfelis_03380, E7A8Y6), accA (Hfelis_04050, E7A9B1)
  N(6)-carboxybiotinyl-L-lysyl-[protein] + acetyl-CoA = N(6)-biotinyl-L-lysyl-[protein] + malonyl-CoA [RHEA:54728]
